Organism: Nicoletella semolina. Proteins placed by automatic annotation (unreviewed entries).

Member: thymidylate synthase (EC 2.1.1.45). Genes: thyA (EV693_10129, A0A4R2NCJ9)
  dUMP + (6R)-5,10-methylene-5,6,7,8-tetrahydrofolate = 7,8-dihydrofolate + dTMP [RHEA:12104]

Pathway: dTTP biosynthesis (pyrimidine metabolism) in Nicoletella semolina.
